EMBL GEMs Alloscardovia macacae UMA81212: Xylan Metabolism
Organism: Alloscardovia macacae UMA81212
4 reactions and 2 genes.
The model file names no subsystems; reactions are grouped by the subsystem or pathway that their identifiers have in BiGG, VMH, KEGG or MetaCyc, so a group may be only a fragment of its pathway.

1. Alpha-glucuronidase, de-branching xylan (GLCURS1)
   H2O + Xylan (4 backbone units, 1 glcur side chain) <-> D-Glucuronate + Xylotetraose  (cytosol)

2. Exo-xylosidase (XYLOS1)
   3 H2O + Xylotetraose <-> 4 D-Xylose  (cytosol)
   Genes: WP_086105863.1 or WP_086106818.1

3. Exo-xylosidase (XYLOS2)
   2 H2O + Xylotriose <-> 3 D-Xylose  (cytosol)
   Genes: WP_086105863.1 or WP_086106818.1

4. Exo-xylosidase (XYLOS3)
   H2O + Xylobiose <-> 2 D-Xylose  (cytosol)
   Genes: WP_086105863.1 or WP_086106818.1